Organism: Glycine max
Source: MapMan bin assignment (MapMan store resource 533)

Telomerase ribonucleoprotein complex (6):
- LOC100527792 (armadillo repeat-containing protein 6)
- LOC100776816 (telomerase reverse transcriptase)
- LOC100790649 (telomerase reverse transcriptase)
- LOC100800003 (protection of telomeres protein 1b)
- LOC100801353 (protection of telomeres protein 1b-like)
- LOC100808264 (uncharacterized LOC100808264)

Integrity maintenance complex (5):
- LOC112997612 (CST complex subunit STN1)
- LOC100305519 (uncharacterized LOC100305519)
- glyma.12g142500
- LOC100817483 (CST complex subunit TEN1)
- LOC100816348 (CST complex subunit CTC1)

Telomeric dsDNA-binding protein (20):
LOC100780881, LOC100795471, LOC100775511, LOC100782501, LOC100791258, LOC100811657, LOC100819448, LOC100777720, LOC100797436, LOC100806195, LOC100807254, LOC113002420, LOC100787956, LOC100792533, LOC100801280, LOC100810255, LOC100814318, LOC102661885, LOC100777809, LOC100816121

MapMan bin: Cell division > DNA replication > telomere replication
Identifier: 13.1.5
Parent bin: Cell division > DNA replication
Child terms with annotated genes: Cell division > DNA replication > telomere replication > telomerase ribonucleoprotein complex (6); Cell division > DNA replication > telomere replication > telomere integrity maintenance complex (5); Cell division > DNA replication > telomere replication > telomeric dsDNA-binding protein (20)
